EMBL GEMs Novosphingobium subterraneum DSM 12447: Glycine, serine, alanine, and threonine metabolism
Organism: Novosphingobium subterraneum DSM 12447
4 reactions and 4 genes.
The model file names no subsystems; reactions are grouped by the subsystem or pathway that their identifiers have in BiGG, VMH, KEGG or MetaCyc, so a group may be only a fragment of its pathway.

1. Glycine C acetyltransferase  irreversible, EC 2.3.1.37
   L-2-Amino-3-oxobutanoate + Coenzyme A → Acetyl-CoA + Glycine  (cytosol)
   Genes: WP_039332480.1

2. HSDx, EC 1.1.1.3
   L-Homoserine + Nicotinamide adenine dinucleotide ⇌ L-Aspartate 4-semialdehyde + H+ + Nicotinamide adenine dinucleotide - reduced  (cytosol)
   Genes: WP_039337855.1

3. L-allo-Threonine Aldolase, EC 4.1.2.5
   L-Allo-threonine → Acetaldehyde + Glycine  (cytosol)
   Genes: WP_039331262.1 or WP_039337240.1

4. Threonine aldolase, EC 4.1.2.5
   L-Threonine → Acetaldehyde + Glycine  (cytosol)
   Genes: WP_039331262.1 or WP_039337240.1